Organism: Streptomyces sparsogenes DSM 40356. Proteins placed by automatic annotation (unreviewed entries).

Other members. Genes: pafA (SPAR_22594, A0A1R1SG01)

Pathway: protein pupylation (protein modification) in Streptomyces sparsogenes DSM 40356.
